Phytohormone action > auxin > transport
Acer truncatum, MapMan bin assignment (PLAZA 5.0)

Identifier: 11.2.4
Parent bin: Phytohormone action > auxin
Child terms with annotated genes: Phytohormone action > auxin > transport > polar auxin transport (13); Phytohormone action > auxin > transport > auxin efflux transporter (PILS) (17); Phytohormone action > auxin > transport > auxin efflux transporter (ABCB19) (2)

Phytohormone action > auxin > transport > polar auxin transport (13):
- Atru.chr1.1405
- Atru.chr10.1016
- Atru.chr10.1025
- Atru.chr11.548
- Atru.chr12.1304
- Atru.chr12.1802
- Atru.chr13.1706
- Atru.chr7.1187
- Atru.chr7.905
- Atru.chr8.1906
- Atru.chr8.620
- Atru.chr9.1737
- Atru.chr9.1738

Phytohormone action > auxin > transport > auxin efflux transporter (PILS) (17):
Atru.chr1.1730, Atru.chr1.1742, Atru.chr1.3868, Atru.chr11.388, Atru.chr13.39, Atru.chr2.618, Atru.chr3.10, Atru.chr3.12, Atru.chr3.15, Atru.chr3.16, Atru.chr3.18, Atru.chr3.2028, Atru.chr3.2029, Atru.chr3.28, Atru.chr5.135, Atru.chr5.136, Atru.chr8.56

Phytohormone action > auxin > transport > auxin efflux transporter (ABCB19) (2):
Atru.chr8.133, Atru.chr8.207
